Organism: TM7 phylum oral taxon 349 PM007, genome GCA_018127705.1 (Other_Bacteria); 8 of 11 orthologous groups of one pathway present.

- MurA, UDP-N-acetylglucosamine enolpyruvyl transferase (COG0766; EC 2.5.1.7): J5A52_01420 (QUB37747.1, 507 aa)
- MurB, UDP-N-acetylmuramate dehydrogenase (COG0812; 1.3.1.98): J5A52_01385 (QUB37740.1, 340 aa)
- MurC, UDP-N-acetylmuramate-alanine ligase (COG0773; EC 6.3.2.8): J5A52_01105 (QUB37694.1, 433 aa)
- MurD, UDP-N-acetylmuramoylalanine-D-glutamate ligase (COG0771; EC 6.3.2.9): J5A52_04190 (QUB37317.1, 435 aa)
- MurE, UDP-N-acetylmuramyl tripeptide synthase (COG0769; EC 6.3.2.13): J5A52_00050 (QUB37506.1, 430 aa), J5A52_01355 (QUB37737.1, 428 aa)
- MurF, UDP-N-acetylmuramyl pentapeptide synthase (COG0770; EC 6.3.2.10): J5A52_02015 (QUB37846.1, 426 aa)
- Rfe, UDP-N-acetylmuramyl pentapeptide phosphotransferase/UDP-N-acetylglucosamine-1-phosphate transferase (COG0472; EC 2.7.8.13): J5A52_03925 (QUB37267.1, 344 aa)
- MurG, UDP-N-acetylglucosamine:LPS N-acetylglucosamine transferase (COG0707; EC 2.4.1.227): J5A52_03915 (QUB37265.1, 386 aa)
Not found in this genome: MurI (COG0796), DdlA (COG1181), Alr (COG0787)

Pathway or system: Mureine biosynthesis.
